Organism: Utricularia gibba
Source: MapMan bin assignment (PLAZA 5.0)

Genes assigned to this bin (1):
- unitig_8.g4702

MapMan bin: Protein biosynthesis > ribosome biogenesis > small ribosomal subunit (SSU) > SSU processome > pre-40S ribosomal subunit nuclear assembly > UtpB module > assembly factor (UTP18)
Identifier: 17.1.3.2.1.3.1
Parent bin: Protein biosynthesis > ribosome biogenesis > small ribosomal subunit (SSU) > SSU processome > pre-40S ribosomal subunit nuclear assembly > UtpB module
